C4 acid pathway in Gossypium davidsonii

Class: Photosynthesis. Proteins placed by automatic annotation (unreviewed entries).

Member: alanine--glyoxylate transaminase (EC 2.6.1.44); glycine transaminase (EC 2.6.1.4). Genes: Godav_014087 (A0A7J8RIN5)
  glyoxylate + L-alanine = glycine + pyruvate [RHEA:24248]
  glycine + 2-oxoglutarate = glyoxylate + L-glutamate [RHEA:14089]
Other members. Genes: Godav_008640 (A0A7J8SAL9)
